N-acetylneuraminate degradation in Lactobacillus selangorensis

Class: Amino-sugar metabolism. Proteins placed by automatic annotation (unreviewed entries).

Sub-pathway: D-fructose 6-phosphate from N-acetylneuraminate
Step 3 of 5: N-acylglucosamine-6-phosphate 2-epimerase (EC 5.1.3.9). Genes: nanE (IV40_GL000057, A0A0R2GAF2)
  an N-acyl-D-glucosamine 6-phosphate = an N-acyl-D-mannosamine 6-phosphate [RHEA:23932]
Step 5 of 5: glucosamine-6-phosphate deaminase (EC 3.5.99.6). Genes: nagB (IV40_GL001321, A0A0R2FS69)
  alpha-D-glucosamine 6-phosphate + H2O = beta-D-fructose 6-phosphate + NH4(+) [RHEA:12172]
